Fe-Mo cofactor biosynthesis in Magnetospirillum aberrantis SpK

Class: Cofactor biosynthesis. Proteins placed by automatic annotation (unreviewed entries).

Other members. Genes: nifE (G4223_03285, A0A7C9QRX8), nifN (G4223_03280, A0A7C9QSE0), nifE (G4223_04000, A0A7C9UUW0), nifB (G4223_03350, A0A7C9UXJ5), nifN (G4223_04005, A0A7C9UXR0)
